Translation factors in Catenovulum sediminis WS1-A

Genome GCF_007289895.1 (Gammaproteobacteria); 12 of 21 orthologous groups present.

- SUI1, Translation initiation factor 1 (eIF-1/SUI1) (COG0023): FNT16_RS07240 (WP_143870958.1, 104 aa)
- TufA, Translation elongation factor EF-Tu, a GTPase (COG0050): FNT16_RS08790 (WP_143871240.1, 394 aa), FNT16_RS08855 (WP_143871251.1, 394 aa)
- Pth, Peptidyl-tRNA hydrolase (COG0193; EC 3.1.1.29): FNT16_RS05180 (WP_143870535.1, 195 aa)
  an N-acyl-L-alpha-aminoacyl-tRNA + H2O = an N-acyl-L-amino acid + a tRNA + H(+)
- PrfA, Protein chain release factor RF1 (COG0216): FNT16_RS16725 (WP_143872658.1, 361 aa)
- Efp, Translation elongation factor P (EF-P)/translation initiation factor 5A (eIF-5A) (COG0231): FNT16_RS00680 (WP_143869738.1, 188 aa), FNT16_RS09065 (WP_143871287.1, 188 aa)
- Tsf, Translation elongation factor EF-Ts (COG0264): FNT16_RS14555 (WP_143872258.1, 283 aa)
- InfC, Translation initiation factor IF-3 (COG0290): FNT16_RS15465 (WP_143872430.1, 179 aa)
- InfA, Translation initiation factor IF-1 (COG0361): FNT16_RS12900 (WP_017445978.1, 72 aa)
- FusA, Translation elongation factor EF-G, a GTPase (COG0480): FNT16_RS16875 (WP_143872685.1, 695 aa)
- InfB, Translation initiation factor IF-2, a GTPase (COG0532): FNT16_RS10880 (WP_143871606.1, 902 aa)
- PrfB, Protein chain release factor PrfB (COG1186): FNT16_RS00455 (WP_143869697.1, 365 aa), FNT16_RS01090 (WP_143869812.1, 138 aa)
- PrfC, Peptide chain release factor RF-3 (COG4108): FNT16_RS11195 (WP_143871658.1, 529 aa)
Not found in this genome: SUI2 (COG1093), GCD2 (COG1184), eRF1 (COG1503), GCD7 (COG1601), TIF6 (COG1976), EFB1 (COG2092), SelB (COG3276), TEF1 (COG5256), GCD11 (COG5257)
